A KEGG organism pathway
Organism: Corynebacterium lactis (Prokaryotes > Bacteria > Actinomycetota > Corynebacterium)
Projected from a reference pathway through KEGG orthologs, so not all of it need apply to this organism.

Reactions
- OPC8-CoA => trans-2-Enoyl-OPC8-CoA. OPC8-CoA + FAD <=> trans-2-Enoyl-OPC8-CoA + FADH2 (R07888, EC 1.3.3.6). Catalysed by acyl-CoA oxidase: CLAC_01150.
- OPC6-CoA => trans-2-Enoyl-OPC6-CoA. OPC6-CoA + FAD <=> trans-2-Enoyl-OPC6-CoA + FADH2 (R07892, EC 1.3.3.6). Catalysed by acyl-CoA oxidase: CLAC_01150.
- OPC4-CoA => trans-2-Enoyl-OPC4-CoA. OPC4-CoA + FAD <=> trans-2-Enoyl-OPC4-CoA + FADH2 (R07896, EC 1.3.3.6). Catalysed by acyl-CoA oxidase: CLAC_01150.

This pathway is alpha-Linolenic acid metabolism - Corynebacterium lactis.
KEGG pathway clw00592
Class: Metabolism > Lipid metabolism
